A KEGG organism pathway
Organism: Aedoeadaptatus ivorii (Prokaryotes > Bacteria > other Bacillota > Aedoeadaptatus)
The steps and any description are KEGG's general ones. This genome's genes are matched to them by orthology.

Reaction sequence 1:
(1) Acetyl-CoA <=> Acetyl phosphate. Acetyl-CoA + Orthophosphate <=> CoA + Acetyl phosphate (R00230, EC 2.3.1.8). Catalysed by phosphate acetyltransferase: pta (NCTC13079_00329).
(2) Acetyl phosphate <=> Acetate. ATP + Acetate <=> ADP + Acetyl phosphate (R00315, EC 2.7.2.1). Catalysed by acetate kinase: ackA (NCTC13079_00786).

Further reactions:
* Taurine => 5-L-Glutamyl-taurine. (5-L-Glutamyl)-peptide + Taurine <=> Peptide + 5-L-Glutamyl-taurine (R01687, EC 2.3.2.2). Catalysed by gamma-glutamyltranspeptidase / glutathione hydrolase: ywrD (NCTC13079_00417).

This pathway is Taurine and hypotaurine metabolism - Aedoeadaptatus ivorii.
KEGG pathway piv00430
Class: Metabolism > Metabolism of other amino acids

Modules complete in this genome:
* Phosphate acetyltransferase-acetate kinase pathway, acetyl-CoA => acetate (M00579)
